Organism: Miscanthus sinensis
Source: MapMan bin assignment (PLAZA 5.0)

Component MED25 (5):
Misin03G136400, Misin04G153400, Misin08G033300, MisinT204200, MisinT259200

Component MED26 (6):
MisinT199900, Misin17G141300, Misin16G140600, Misin01G344400, Misin02G336000, MisinT466400

Component MED34 (2):
Misin02G252800, Misin01G257800

MapMan bin: RNA biosynthesis > RNA polymerase II-dependent transcription > transcription co-activation > MEDIATOR complex > other components
Identifier: 15.3.4.4.5
Parent bin: RNA biosynthesis > RNA polymerase II-dependent transcription > transcription co-activation > MEDIATOR complex
Child terms with annotated genes: RNA biosynthesis > RNA polymerase II-dependent transcription > transcription co-activation > MEDIATOR complex > other components > component MED25 (5); RNA biosynthesis > RNA polymerase II-dependent transcription > transcription co-activation > MEDIATOR complex > other components > component MED26 (6); RNA biosynthesis > RNA polymerase II-dependent transcription > transcription co-activation > MEDIATOR complex > other components > component MED34 (2)
